Cell cycle organisation > cytokinesis > endoplasmic reticulum (ER) reorganisation > ER tubulae formation factor (RHD3/RL)
Solanum lycopersicum, MapMan bin assignment (PLAZA 5.0)

Identifier: 13.4.5.2
Parent bin: Cell cycle organisation > cytokinesis > endoplasmic reticulum (ER) reorganisation

Genes assigned to this bin (3):
- Solyc02g030450.3
- LOC101266805 (protein ROOT HAIR DEFECTIVE 3)
- LOC101253164 (protein ROOT HAIR DEFECTIVE 3-like)
